A KEGG organism pathway
Organism: Streptomyces bingchenggensis (Prokaryotes > Bacteria > Actinomycetota > Streptomyces)
The steps and any description are KEGG's general ones. This genome's genes are matched to them by orthology.

Reactions
(3S,6R)-6-Isopropenyl-3-methyl-2-oxo-oxepanone => (5R)-6-Hydroxy-5-isopropenyl-2-methylhexanoate. (3S,6R)-6-Isopropenyl-3-methyl-2-oxo-oxepanone + H2O <=> (5R)-6-Hydroxy-5-isopropenyl-2-methylhexanoate (R06391, EC 3.1.1.83). Catalysed by epsilon-lactone hydrolase: SBI_01199.
(4R,7R)-4-Isopropenyl-7-methyl-2-oxo-oxepanone => (3R)-6-Hydroxy-3-isopropenyl-heptanoate. (4R,7R)-4-Isopropenyl-7-methyl-2-oxo-oxepanone + H2O <=> (3R)-6-Hydroxy-3-isopropenyl-heptanoate (R06390, EC 3.1.1.83). Catalysed by epsilon-lactone hydrolase: SBI_01199.
Perillyl aldehyde => Perillic acid. Perillyl aldehyde + H2O + NAD+ <=> Perillic acid + NADH + H+ (R06366, EC 1.2.1.3). Catalysed by aldehyde dehydrogenase (NAD+): SBI_04639, SBI_05901, SBI_07593, SBI_08648.
(3S,6S)-6-Isopropenyl-3-methyl-2-oxo-oxepanone => (5S)-6-Hydroxy-5-isopropenyl-2-methylhexanoate. (3S,6S)-6-Isopropenyl-3-methyl-2-oxo-oxepanone + H2O <=> (5S)-6-Hydroxy-5-isopropenyl-2-methylhexanoate (R06393, EC 3.1.1.83). Catalysed by epsilon-lactone hydrolase: SBI_01199.
(4S,7R)-4-Isopropenyl-7-methyl-2-oxo-oxepanone => (3S)-6-Hydroxy-3-isopropenyl-heptanoate. (4S,7R)-4-Isopropenyl-7-methyl-2-oxo-oxepanone + H2O <=> (3S)-6-Hydroxy-3-isopropenyl-heptanoate (R06392, EC 3.1.1.83). Catalysed by epsilon-lactone hydrolase: SBI_01199.
(R)-Limonene => Limonene-1,2-epoxide. (R)-Limonene + NADH + Oxygen + H+ <=> Limonene-1,2-epoxide + NAD+ + H2O (R06398, EC 1.14.13.107). Catalysed by limonene 1,2-monooxygenase: SBI_00943.
Limonene-1,2-epoxide => Limonene-1,2-diol. Limonene-1,2-epoxide + H2O <=> Limonene-1,2-diol (R05784, EC 3.3.2.8). Catalysed by limonene-1,2-epoxide hydrolase: SBI_08692.
(S)-Limonene => (4S)-Limonene-1,2-epoxide. (S)-Limonene + NADH + H+ + Oxygen <=> (4S)-Limonene-1,2-epoxide + NAD+ + H2O (R09385, EC 1.14.13.107). Catalysed by limonene 1,2-monooxygenase: SBI_00943.
(4S)-Limonene-1,2-epoxide => (1R,2R,4S)-Limonene-1,2-diol. (4S)-Limonene-1,2-epoxide + H2O <=> (1R,2R,4S)-Limonene-1,2-diol (R09387, EC 3.3.2.8). Catalysed by limonene-1,2-epoxide hydrolase: SBI_08692.
(S)-Limonene => (4S)-Limonene-1,2-epoxide. (S)-Limonene + NADPH + Oxygen + H+ <=> (4S)-Limonene-1,2-epoxide + NADP+ + H2O (R09389, EC 1.14.13.107). Catalysed by limonene 1,2-monooxygenase: SBI_00943.
(R)-Limonene => Limonene-1,2-epoxide. (R)-Limonene + NADPH + Oxygen + H+ <=> Limonene-1,2-epoxide + NADP+ + H2O (R09393, EC 1.14.13.107). Catalysed by limonene 1,2-monooxygenase: SBI_00943.

This pathway is Limonene and pinene degradation - Streptomyces bingchenggensis.
KEGG pathway sbh00903
Class: Metabolism > Metabolism of terpenoids and polyketides
